MapMan bin: RNA processing > ribonuclease activities > RNA-dependent RNase P complex > component RPP14/POP5
Species: Brassica oleracea
Database: MapMan bin assignment (PLAZA 5.0)
Identifier: 16.6.3.5
Parent bin: RNA processing > ribonuclease activities > RNA-dependent RNase P complex

Genes assigned to this bin (1):
- BolC5t29066H
